Protein biosynthesis > ribosome biogenesis > large ribosomal subunit (LSU) > LSU proteome > component RPL19
Trifolium pratense, MapMan bin assignment (PLAZA 5.0)

Identifier: 17.1.2.1.20
Parent bin: Protein biosynthesis > ribosome biogenesis > large ribosomal subunit (LSU) > LSU proteome

Genes assigned to this bin (3):
- TPR.G32563
- TPR.G33981
- TPR.G9602
